# Glutathione metabolism - Rhizobium leguminosarum bv. trifolii CB782
KEGG pathway rlu00480
Organism: Rhizobium leguminosarum bv. trifolii CB782 (Prokaryotes > Bacteria > Alphaproteobacteria > Rhizobium)
Projected from a reference pathway through KEGG orthologs, so not all of it need apply to this organism.
Class: Metabolism > Metabolism of other amino acids

Glutathione biosynthesis, glutamate => glutathione (module M00118, complete in this genome):
1. L-Glutamate => gamma-L-Glutamyl-L-cysteine. ATP + L-Glutamate + L-Cysteine <=> ADP + Orthophosphate + gamma-L-Glutamyl-L-cysteine (R00894, EC 6.3.2.2). Catalysed by glutamate---cysteine ligase: RLEG12_13595.
2. gamma-L-Glutamyl-L-cysteine => Glutathione. ATP + gamma-L-Glutamyl-L-cysteine + Glycine <=> ADP + Orthophosphate + Glutathione (R00497, EC 6.3.2.3). Catalysed by glutathione synthase: RLEG12_32985.

Further reactions:
  5-Oxoproline => L-Glutamate. ATP + 5-Oxoproline + 2 H2O <=> ADP + Orthophosphate + L-Glutamate (R00251, EC 3.5.2.9). Catalysed by 5-oxoprolinase (ATP-hydrolysing): RLEG12_02730; 5-oxoprolinase (ATP-hydrolysing) subunit A: RLEG12_05760; 5-oxoprolinase (ATP-hydrolysing) subunit C: RLEG12_05765.
  NADPH + Glutathione disulfide => NADP+ + Glutathione. 2 Glutathione + NADP+ <=> Glutathione disulfide + NADPH + H+ (R00115, EC 1.8.1.7). Catalysed by glutathione reductase (NADPH): RLEG12_21475.
  Glutathione => Glutathione disulfide. Hydrogen peroxide + 2 Glutathione <=> Glutathione disulfide + 2 H2O (R00274, EC 1.11.1.9). Catalysed by glutathione peroxidase: btuE (RLEG12_17350).
  Glutathione => Cys-Gly + L-Glutamate. Glutathione + H2O <=> Cys-Gly + L-Glutamate (R00494, EC 3.4.19.13). Catalysed by gamma-glutamyltranspeptidase / glutathione hydrolase: RLEG12_09555, RLEG12_10215, RLEG12_27845, RLEG12_30490.
  Cys-Gly => Glycine + L-Cysteine. Cys-Gly + H2O <=> L-Cysteine + Glycine (R00899, EC 3.4.11.1, 3.4.11.2). Catalysed by leucyl aminopeptidase: RLEG12_16690, RLEG12_32400; aminopeptidase N: pepN (RLEG12_16000).
  Glutathione + L-Amino acid => (5-L-Glutamyl)-L-amino acid + Cys-Gly. Glutathione + L-Amino acid <=> Cys-Gly + (5-L-Glutamyl)-L-amino acid (R01262, EC 2.3.2.2). Catalysed by gamma-glutamyltranspeptidase / glutathione hydrolase: RLEG12_09555, RLEG12_10215, RLEG12_27845, RLEG12_30490.
  RX + Glutathione => R-S-Glutathione. RX + Glutathione <=> Halide + R-S-Glutathione (R03522, EC 2.5.1.18). Catalysed by glutathione S-transferase: RLEG12_03060, RLEG12_05305, RLEG12_15125, RLEG12_15295, RLEG12_15300, RLEG12_15325, RLEG12_15525, RLEG12_15895, RLEG12_16790, RLEG12_21200, RLEG12_21790, RLEG12_30725, RLEG12_32745, RLEG12_32900, RLEG12_33120.
  R-S-Glutathione => R-S-Cysteinylglycine + L-Glutamate. R-S-Glutathione + H2O <=> R-S-Cysteinylglycine + L-Glutamate (R03916, EC 2.3.2.2). Catalysed by gamma-glutamyltranspeptidase / glutathione hydrolase: RLEG12_09555, RLEG12_10215, RLEG12_27845, RLEG12_30490.
  R-S-Cysteinylglycine => S-Substituted L-cysteine + Glycine. R-S-Cysteinylglycine + H2O <=> S-Substituted L-cysteine + Glycine (R04951, EC 3.4.11.1, 3.4.11.2). Catalysed by leucyl aminopeptidase: RLEG12_16690, RLEG12_32400; aminopeptidase N: pepN.
  Glutathione <=> Cys-Gly + 5-Oxoproline (R11861, EC 4.3.2.7). Catalysed by glutathione-specific gamma-glutamylcyclotransferase: RLEG12_04900, RLEG12_09590, RLEG12_29315.
  Glutathione => Glutathione disulfide. 2 Glutathione + ROOH <=> Glutathione disulfide + H2O + ROH (R12578, EC 1.11.1.27). Catalysed by glutaredoxin/glutathione-dependent peroxiredoxin: RLEG12_14435.
  NADP+ => NADPH. Isocitrate + NADP+ <=> 2-Oxoglutarate + CO2 + NADPH + H+ (R00267, EC 1.1.1.42). Catalysed by isocitrate dehydrogenase: RLEG12_21190.
  NADP+ => NADPH. 6-Phospho-D-gluconate + NADP+ <=> D-Ribulose 5-phosphate + CO2 + NADPH + H+ (R01528, EC 1.1.1.44). Catalysed by 6-phosphogluconate dehydrogenase: RLEG12_22035, RLEG12_27640.
  NADP+ => NADPH. beta-D-Glucose 6-phosphate + NADP+ <=> D-Glucono-1,5-lactone 6-phosphate + NADPH + H+ (R02736, EC 1.1.1.363, 1.1.1.49). Catalysed by glucose-6-phosphate 1-dehydrogenase: RLEG12_09405, RLEG12_13185, RLEG12_15455.
  L-Ornithine => Putrescine. L-Ornithine <=> Putrescine + CO2 (R00670, EC 4.1.1.17). Catalysed by ornithine decarboxylase: RLEG12_27075, RLEG12_28355.

Modules complete in this genome:
  Glutathione biosynthesis, glutamate => glutathione (M00118)
